S-adenosyl-L-methionine biosynthesis in Maudiozyma barnettii

Class: Amino-acid biosynthesis. Proteins placed by automatic annotation (unreviewed entries).

Sub-pathway: S-adenosyl-L-methionine from L-methionine
Step 1 of 1: methionine adenosyltransferase (EC 2.5.1.6). Genes: KABA2_02S16632 (A0A8H2ZGD6)
  L-methionine + ATP + H2O = S-adenosyl-L-methionine + phosphate + diphosphate [RHEA:21080]
